# Styrene degradation - Tenacibaculum ovolyticum
KEGG pathway tov00643
Organism: Tenacibaculum ovolyticum (Prokaryotes > Bacteria > Bacteroidota > Tenacibaculum)
Projected from a reference pathway through KEGG orthologs, so not all of it need apply to this organism.
Class: Metabolism > Xenobiotics biodegradation and metabolism

Reactions:
- Homogentisate => 4-Maleylacetoacetate. Homogentisate + Oxygen <=> 4-Maleylacetoacetate (R02519, EC 1.13.11.5). Catalysed by homogentisate 1,2-dioxygenase: PG911_00920.
- 4-Fumarylacetoacetate => Fumarate + Acetoacetate. Acetoacetate + Fumarate <=> 4-Fumarylacetoacetate + H2O (R01364, EC 3.7.1.2). Catalysed by fumarylacetoacetase: fahA (PG911_09030).
- Phenylacetonitrile => Phenylacetic acid. Phenylacetonitrile + 2 H2O <=> Phenylacetic acid + Ammonia (R07855, EC 3.5.5.1). Catalysed by nitrilase: PG911_01445.
